Organism: Pseudoduganella aquatica. Proteins placed by automatic annotation (unreviewed entries).

Member: D-alanine--D-alanine ligase (EC 6.3.2.4). Genes: ddl (GTP77_07575, A0A7X4KLJ4)
  2 D-alanine + ATP = D-alanyl-D-alanine + ADP + phosphate + H(+) [RHEA:11224]
Member: UDP-N-acetylmuramate dehydrogenase (EC 1.3.1.98). Genes: murB (GTP77_28885, A0A7X4HID9)
  UDP-N-acetyl-alpha-D-muramate + NADP(+) = UDP-N-acetyl-3-O-(1-carboxyvinyl)-alpha-D-glucosamine + NADPH + H(+) [RHEA:12248]
Member: glutamate racemase (EC 5.1.1.3). Genes: murI (GTP77_16645, A0A7X4HD26)
  L-glutamate = D-glutamate [RHEA:12813]
Member: UDP-N-acetylmuramoyl-L-alanine--D-glutamate ligase (EC 6.3.2.9). Genes: murD (GTP77_07595, A0A7X4H9J2)
  UDP-N-acetyl-alpha-D-muramoyl-L-alanine + D-glutamate + ATP = UDP-N-acetyl-alpha-D-muramoyl-L-alanyl-D-glutamate + ADP + phosphate + H(+) [RHEA:16429]
Member: UDP-N-acetylglucosamine 1-carboxyvinyltransferase (EC 2.5.1.7). Genes: murA (GTP77_01560, A0A7X4H886)
  phosphoenolpyruvate + UDP-N-acetyl-alpha-D-glucosamine = UDP-N-acetyl-3-O-(1-carboxyvinyl)-alpha-D-glucosamine + phosphate [RHEA:18681]
Member: UDP-N-acetylmuramate--L-alanine ligase (EC 6.3.2.8). Genes: murC (GTP77_07580, A0A7X4KLL9)
  UDP-N-acetyl-alpha-D-muramate + L-alanine + ATP = UDP-N-acetyl-alpha-D-muramoyl-L-alanine + ADP + phosphate + H(+) [RHEA:23372]
Member: UDP-N-acetylmuramoyl-L-alanyl-D-glutamate--2,6-diaminopimelate ligase (EC 6.3.2.13). Genes: murE (GTP77_07610, A0A7X4HAC7)
  UDP-N-acetyl-alpha-D-muramoyl-L-alanyl-D-glutamate + meso-2,6-diaminopimelate + ATP = UDP-N-acetyl-alpha-D-muramoyl-L-alanyl-gamma-D-glutamyl-meso-2,6-diaminopimelate + ADP + phosphate + H(+) [RHEA:23676]
Member: peptidoglycan glycosyltransferase (EC 2.4.99.28). Genes: ftsW (GTP77_07590, A0A7X4H9N7), rodA (GTP77_08515, A0A7X4HA07), GTP77_06710 (A0A7X4HA13), rodA (GTP77_18905, A0A7X4HDS8), mtgA (GTP77_19715, A0A7X4HE79), GTP77_24755 (A0A7X4HHG9), pbpC (GTP77_28620, A0A7X4HIV0), GTP77_28555 (A0A7X4HJE5)
  [GlcNAc-(1->4)-Mur2Ac(oyl-L-Ala-gamma-D-Glu-L-Lys-D-Ala-D-Ala)](n)-di-trans,octa-cis-undecaprenyl diphosphate + beta-D-GlcNAc-(1->4)-Mur2Ac(oyl-L-Ala-gamma-D-Glu-L-Lys-D-Ala-D-Ala)-di-trans,octa-cis-undecaprenyl diphosphate = [GlcNAc-(1->4)-Mur2Ac(oyl-L-Ala-gamma-D-Glu-L-Lys-D-Ala-D-Ala)](n+1)-di-trans,octa-cis-undecaprenyl diphosphate + di-trans,octa-cis-undecaprenyl diphosphate + H(+) [RHEA:23708]
Member: UDP-N-acetylmuramoyl-tripeptide--D-alanyl-D-alanine ligase (EC 6.3.2.10). Genes: murF (GTP77_07605, A0A7X4H9L1)
  D-alanyl-D-alanine + UDP-N-acetyl-alpha-D-muramoyl-L-alanyl-gamma-D-glutamyl-meso-2,6-diaminopimelate + ATP = UDP-N-acetyl-alpha-D-muramoyl-L-alanyl-gamma-D-glutamyl-meso-2,6-diaminopimeloyl-D-alanyl-D-alanine + ADP + phosphate + H(+) [RHEA:28374]
Member: phospho-N-acetylmuramoyl-pentapeptide-transferase (EC 2.7.8.13). Genes: mraY (GTP77_07600, A0A7X4HBE9)
  UDP-N-acetyl-alpha-D-muramoyl-L-alanyl-gamma-D-glutamyl-meso-2,6-diaminopimeloyl-D-alanyl-D-alanine + di-trans,octa-cis-undecaprenyl phosphate = di-trans,octa-cis-undecaprenyl diphospho-N-acetyl-alpha-D-muramoyl-L-alanyl-D-glutamyl-meso-2,6-diaminopimeloyl-D-alanyl-D-alanine + UMP [RHEA:28386]
Member: undecaprenyldiphospho-muramoylpentapeptide beta-N-acetylglucosaminyltransferase (EC 2.4.1.227). Genes: murG (GTP77_07585, A0A7X4H9N4)
  di-trans,octa-cis-undecaprenyl diphospho-N-acetyl-alpha-D-muramoyl-L-alanyl-D-glutamyl-meso-2,6-diaminopimeloyl-D-alanyl-D-alanine + UDP-N-acetyl-alpha-D-glucosamine = di-trans,octa-cis-undecaprenyl diphospho-[N-acetyl-alpha-D-glucosaminyl-(1->4)]-N-acetyl-alpha-D-muramoyl-L-alanyl-D-glutamyl-meso-2,6-diaminopimeloyl-D-alanyl-D-alanine + UDP + H(+) [RHEA:31227]
Other members. Genes: ftsI (GTP77_07615, A0A7X4HBH3), murJ (GTP77_25035, A0A7X4KPV3), GTP77_27030 (A0A7X4KR37), GTP77_28505 (A0A7X4KRC9)

Pathway: peptidoglycan biosynthesis (cell wall biogenesis) in Pseudoduganella aquatica.
